L-ascorbate biosynthesis in Marinobacter litoralis

Class: Cofactor biosynthesis. Proteins placed by automatic annotation (unreviewed entries).

Other members. Genes: DOQ08_02293 (A0A3M2RCI2)
